A KEGG organism pathway
Organism: Merops nubicus (carmine bee-eater) (Eukaryotes > Animals > Birds > other Telluraves)
Genes are placed on KEGG's reference pathway by orthology. The organism may not use every step.

[Reactions]
- 1D-myo-Inositol 3-phosphate => myo-Inositol. 1D-myo-Inositol 3-phosphate + H2O <=> myo-Inositol + Orthophosphate (R01187, EC 3.1.3.25). Catalysed by myo-inositol-1(or 4)-monophosphatase: IMPA2 (103771853), IMPA1 (103778976).
- 1-Phosphatidyl-D-myo-inositol => 1,2-Diacyl-sn-glycerol + Inositol 1-phosphate. 1-Phosphatidyl-D-myo-inositol + H2O <=> Inositol 1-phosphate + 1,2-Diacyl-sn-glycerol (R03332, EC 3.1.4.11). Catalysed by phosphatidylinositol phospholipase C, delta: PLCD1 (103768638), 103772394; phosphatidylinositol phospholipase C, beta: PLCB4 (103771006), PLCB2 (103779156), PLCB1 (103781733); phosphatidylinositol phospholipase C, gamma-2: PLCG2 (103772869); phosphatidylinositol phospholipase C, epsilon: PLCE1 (103779299); phosphatidylinositol phospholipase C, zeta: PLCZ1 (103772359).
- Inositol 1-phosphate => myo-Inositol. Inositol 1-phosphate + H2O <=> myo-Inositol + Orthophosphate (R01185, EC 3.1.3.25). Catalysed by myo-inositol-1(or 4)-monophosphatase: IMPA2, IMPA1.
- 1,2-Diacyl-sn-glycerol => Phosphatidate. ATP + 1,2-Diacyl-sn-glycerol <=> ADP + Phosphatidate (R02240, EC 2.7.1.107). Catalysed by diacylglycerol kinase (ATP): 103772633, 103772792, DGKQ (103777046), DGKZ (103777598), DGKE (103779876), DGKD (103779886), DGKK (103782309).
- Phosphatidate => CDP-diacylglycerol. CTP + Phosphatidate <=> Diphosphate + CDP-diacylglycerol (R01799, EC 2.7.7.41). Catalysed by phosphatidate cytidylyltransferase: 103771576, 103773888.
- 1-Phosphatidyl-D-myo-inositol => 1-Phosphatidyl-1D-myo-inositol 4-phosphate. ATP + 1-Phosphatidyl-D-myo-inositol <=> ADP + 1-Phosphatidyl-1D-myo-inositol 4-phosphate (R03361, EC 2.7.1.67). Catalysed by phosphatidylinositol 4-kinase A: PI4KA (103782298); phosphatidylinositol 4-kinase type 2: PI4K2B (103770366), PI4K2A (103775285).
- 1-Phosphatidyl-1D-myo-inositol 4-phosphate => 1-Phosphatidyl-D-myo-inositol 4,5-bisphosphate. ATP + 1-Phosphatidyl-1D-myo-inositol 4-phosphate <=> ADP + 1-Phosphatidyl-D-myo-inositol 4,5-bisphosphate (R03469, EC 2.7.1.68). Catalysed by 1-phosphatidylinositol-4-phosphate 5-kinase: 103772705, 103776087, PIP5K1C (103776654).
- 1-Phosphatidyl-D-myo-inositol 4,5-bisphosphate => D-myo-Inositol 1,4,5-trisphosphate + 1,2-Diacyl-sn-glycerol. 1-Phosphatidyl-D-myo-inositol 4,5-bisphosphate + H2O <=> D-myo-Inositol 1,4,5-trisphosphate + 1,2-Diacyl-sn-glycerol (R03435, EC 3.1.4.11). Catalysed by phosphatidylinositol phospholipase C, delta: PLCD1, 103772394; phosphatidylinositol phospholipase C, beta: PLCB4, PLCB2, PLCB1; phosphatidylinositol phospholipase C, gamma-2: PLCG2; phosphatidylinositol phospholipase C, epsilon: PLCE1; phosphatidylinositol phospholipase C, zeta: PLCZ1.
- myo-Inositol 4-phosphate => myo-Inositol. myo-Inositol 4-phosphate + H2O <=> myo-Inositol + Orthophosphate (R01186, EC 3.1.3.25). Catalysed by myo-inositol-1(or 4)-monophosphatase: IMPA2, IMPA1.
- D-myo-Inositol 1,4,5-trisphosphate => 1D-myo-Inositol 1,3,4,5-tetrakisphosphate. ATP + D-myo-Inositol 1,4,5-trisphosphate <=> ADP + 1D-myo-Inositol 1,3,4,5-tetrakisphosphate (R03433, EC 2.7.1.127). Catalysed by 1D-myo-inositol-triphosphate 3-kinase: ITPKA (103781720).
- 1D-myo-Inositol 1,3,4-trisphosphate => 1D-myo-Inositol 1,3,4,6-tetrakisphosphate. ATP + 1D-myo-Inositol 1,3,4-trisphosphate <=> ADP + 1D-myo-Inositol 1,3,4,6-tetrakisphosphate (R03429, EC 2.7.1.159). Catalysed by inositol-1,3,4-trisphosphate 5/6-kinase / inositol-tetrakisphosphate 1-kinase: ITPK1 (103775268).
- 1D-myo-Inositol 1,3,4,6-tetrakisphosphate => 1D-myo-Inositol 1,3,4,5,6-pentakisphosphate. ATP + 1D-myo-Inositol 1,3,4,6-tetrakisphosphate <=> ADP + 1D-myo-Inositol 1,3,4,5,6-pentakisphosphate (R03478, EC 2.7.1.140). Catalysed by inositol-polyphosphate multikinase: IPMK (103778933).
- 1D-myo-Inositol 1,3,4,5,6-pentakisphosphate => Phytic acid. Phytic acid + ADP <=> 1D-myo-Inositol 1,3,4,5,6-pentakisphosphate + ATP (R05202, EC 2.7.1.158). Catalysed by inositol-pentakisphosphate 2-kinase: IPPK (103779559).
- Phytic acid => 1-Diphosinositol pentakisphosphate. ATP + Phytic acid <=> ADP + 1-Diphosinositol pentakisphosphate (R05799, EC 2.7.4.24). Catalysed by inositol-hexakisphosphate/diphosphoinositol-pentakisphosphate 1-kinase: PPIP5K2 (103777674), 103779687.
- 1-Diphosinositol pentakisphosphate => 1D-myo-Inositol 1,5-bis(diphosphate) 2,3,4,6-tetrakisphosphate. ATP + 1-Diphosinositol pentakisphosphate <=> ADP + 1D-myo-Inositol 1,5-bis(diphosphate) 2,3,4,6-tetrakisphosphate (R10548, EC 2.7.4.21). Catalysed by inositol-hexakisphosphate 5-kinase: IP6K1 (103770035), IP6K2 (103778103), IP6K3 (103781804).
- Phytic acid => 5-PP-InsP5. ATP + Phytic acid <=> ADP + 5-PP-InsP5 (R09087, EC 2.7.4.21). Catalysed by inositol-hexakisphosphate 5-kinase: IP6K1, IP6K2, IP6K3.
- 5-PP-InsP5 => 1D-myo-Inositol 1,5-bis(diphosphate) 2,3,4,6-tetrakisphosphate. ATP + 5-PP-InsP5 <=> ADP + 1D-myo-Inositol 1,5-bis(diphosphate) 2,3,4,6-tetrakisphosphate (R08964, EC 2.7.4.24). Catalysed by inositol-hexakisphosphate/diphosphoinositol-pentakisphosphate 1-kinase: PPIP5K2, 103779687.
- 1D-myo-Inositol 1,3,4-trisphosphate => D-myo-Inositol 1,3-bisphosphate. 1D-myo-Inositol 1,3,4-trisphosphate + H2O <=> D-myo-Inositol 1,3-bisphosphate + Orthophosphate (R10950, EC 3.1.3.66). Catalysed by inositol polyphosphate-4-phosphatase: INPP4A (103775983).
- D-myo-Inositol 1,3-bisphosphate => Inositol 1-phosphate. D-myo-Inositol 1,3-bisphosphate + H2O <=> Inositol 1-phosphate + Orthophosphate (R03330, EC 3.1.3.64). Catalysed by myotubularin: MTM1 (103769718).
- 1D-myo-Inositol 1,3,4,5-tetrakisphosphate => 1D-myo-Inositol 1,3,4,5,6-pentakisphosphate. ATP + 1D-myo-Inositol 1,3,4,5-tetrakisphosphate <=> ADP + 1D-myo-Inositol 1,3,4,5,6-pentakisphosphate (R10953, EC 2.7.1.151). Catalysed by inositol-polyphosphate multikinase: IPMK.
- D-myo-Inositol 1,4,5-trisphosphate => 1D-myo-Inositol 1,4,5,6-tetrakisphosphate. ATP + D-myo-Inositol 1,4,5-trisphosphate <=> ADP + 1D-myo-Inositol 1,4,5,6-tetrakisphosphate (R05800, EC 2.7.1.151). Catalysed by inositol-polyphosphate multikinase: IPMK.
- 1D-myo-Inositol 1,4,5,6-tetrakisphosphate => 1D-myo-Inositol 1,3,4,5,6-pentakisphosphate. ATP + 1D-myo-Inositol 1,4,5,6-tetrakisphosphate <=> ADP + 1D-myo-Inositol 1,3,4,5,6-pentakisphosphate (R05801, EC 2.7.1.151). Catalysed by inositol-polyphosphate multikinase: IPMK.
- 1-Phosphatidyl-D-myo-inositol 4,5-bisphosphate => 1-Phosphatidyl-1D-myo-inositol 4-phosphate. 1-Phosphatidyl-D-myo-inositol 4,5-bisphosphate + H2O <=> 1-Phosphatidyl-1D-myo-inositol 4-phosphate + Orthophosphate (R04404, EC 3.1.3.36). Catalysed by inositol polyphosphate 5-phosphatase INPP5B/F: INPP5B (103769862), 103775006; inositol polyphosphate 5-phosphatase INPP5E: INPP5E (103779770); synaptojanin: SYNJ1 (103767970), SYNJ2 (103779125).
- 1-Phosphatidyl-1D-myo-inositol 4-phosphate => 1-Phosphatidyl-1D-myo-inositol 3,4-bisphosphate. ATP + 1-Phosphatidyl-1D-myo-inositol 4-phosphate <=> ADP + 1-Phosphatidyl-1D-myo-inositol 3,4-bisphosphate (R05795, EC 2.7.1.154). Catalysed by phosphatidylinositol-4-phosphate 3-kinase: PIK3C2A (103770637), PIK3C2G (103772360); phosphoinositide-3-kinase regulatory subunit alpha/beta/delta: PIK3R3 (103768794), PIK3R1 (103776111).
- 1-Phosphatidyl-1D-myo-inositol 3,4-bisphosphate => 1-Phosphatidyl-1D-myo-inositol 3-phosphate. D-myo-Inositol 3,4-bisphosphate + H2O <=> 1D-myo-Inositol 3-phosphate + Orthophosphate (R04372, EC 3.1.3.66). Catalysed by inositol polyphosphate-4-phosphatase: INPP4A.
- 1-Phosphatidyl-1D-myo-inositol 3-phosphate => 1-Phosphatidyl-D-myo-inositol. 1-Phosphatidyl-1D-myo-inositol 3-phosphate + H2O <=> 1-Phosphatidyl-D-myo-inositol + Orthophosphate (R03363, EC 3.1.3.64, 3.1.3.67). Catalysed by myotubularin: MTM1; phosphatidylinositol-3,4,5-trisphosphate 3-phosphatase and dual-specificity protein phosphatase PTEN: PTEN (103782078).
- 1-Phosphatidyl-D-myo-inositol => 1-Phosphatidyl-1D-myo-inositol 3-phosphate. ATP + 1-Phosphatidyl-D-myo-inositol <=> ADP + 1-Phosphatidyl-1D-myo-inositol 3-phosphate (R03362, EC 2.7.1.137, 2.7.1.154). Catalysed by phosphatidylinositol 3-kinase: PIK3C3 (103771024); phosphatidylinositol-4-phosphate 3-kinase: PIK3C2A, PIK3C2G; phosphoinositide-3-kinase regulatory subunit alpha/beta/delta: PIK3R3, PIK3R1.
- 1-Phosphatidyl-1D-myo-inositol 3-phosphate => 1-Phosphatidyl-1D-myo-inositol 3,5-bisphosphate. ATP + 1-Phosphatidyl-1D-myo-inositol 3-phosphate <=> ADP + 1-Phosphatidyl-1D-myo-inositol 3,5-bisphosphate (R05802, EC 2.7.1.150). Catalysed by 1-phosphatidylinositol-3-phosphate 5-kinase: PIKFYVE (103771581).
- 1-Phosphatidyl-1D-myo-inositol 3,5-bisphosphate => 1-Phosphatidyl-1D-myo-inositol 5-phosphate. 1-Phosphatidyl-1D-myo-inositol 3,5-bisphosphate + H2O <=> 1-Phosphatidyl-1D-myo-inositol 5-phosphate + Orthophosphate (R10928, EC 3.1.3.95). Catalysed by myotubularin: MTM1; myotubularin-related protein 1/2: MTMR2 (103769669), MTMR1 (103782168); myotubularin-related protein 3/4: MTMR3 (103773620), MTMR4 (103774824); myotubularin-related protein 6/7/8: MTMR6 (103769808), MTMR8 (103774519), MTMR7 (103777102); myotubularin-related protein 14: MTMR14 (103775485).
- 1-Phosphatidyl-1D-myo-inositol 5-phosphate => 1-Phosphatidyl-D-myo-inositol 4,5-bisphosphate. ATP + 1-Phosphatidyl-1D-myo-inositol 5-phosphate <=> ADP + 1-Phosphatidyl-D-myo-inositol 4,5-bisphosphate (R05803, EC 2.7.1.149). Catalysed by 1-phosphatidylinositol-5-phosphate 4-kinase: PIP4K2B (103778248), 103781857.
- 1-Phosphatidyl-D-myo-inositol 4,5-bisphosphate => Phosphatidylinositol-3,4,5-trisphosphate. ATP + 1-Phosphatidyl-D-myo-inositol 4,5-bisphosphate <=> ADP + Phosphatidylinositol-3,4,5-trisphosphate (R04545, EC 2.7.1.153). Catalysed by phosphatidylinositol-4,5-bisphosphate 3-kinase catalytic subunit alpha/beta/delta: PIK3CA (103778679), PIK3CD (103780557), PIK3CB (103781787); phosphoinositide-3-kinase regulatory subunit alpha/beta/delta: PIK3R3, PIK3R1.
- Phosphatidylinositol-3,4,5-trisphosphate => 1-Phosphatidyl-D-myo-inositol 4,5-bisphosphate. Phosphatidylinositol-3,4,5-trisphosphate + H2O <=> 1-Phosphatidyl-D-myo-inositol 4,5-bisphosphate + Orthophosphate (R04513, EC 3.1.3.67). Catalysed by phosphatidylinositol-3,4,5-trisphosphate 3-phosphatase and dual-specificity protein phosphatase PTEN: PTEN.
- 1-Phosphatidyl-D-myo-inositol 4,5-bisphosphate => 1-Phosphatidyl-1D-myo-inositol 5-phosphate. 1-Phosphatidyl-D-myo-inositol 4,5-bisphosphate + H2O <=> 1-Phosphatidyl-1D-myo-inositol 5-phosphate + Orthophosphate (R08981, EC 3.1.3.78). Catalysed by phosphatidylinositol-4,5-bisphosphate 4-phosphatase: PIP4P2 (103774163).
- Phosphatidylinositol-3,4,5-trisphosphate => 1-Phosphatidyl-1D-myo-inositol 3,4-bisphosphate. Phosphatidylinositol-3,4,5-trisphosphate + H2O <=> 1-Phosphatidyl-1D-myo-inositol 3,4-bisphosphate + Orthophosphate (R09827, EC 3.1.3.36, 3.1.3.86). Catalysed by inositol polyphosphate 5-phosphatase INPP5B/F: INPP5B, 103775006; phosphatidylinositol-3,4,5-trisphosphate 5-phosphatase 1: INPP5D (103782183); inositol polyphosphate 5-phosphatase INPP5E: INPP5E; synaptojanin: SYNJ1, SYNJ2.
- 1-Phosphatidyl-1D-myo-inositol 3,4-bisphosphate => 1-Phosphatidyl-1D-myo-inositol 4-phosphate. 1-Phosphatidyl-1D-myo-inositol 3,4-bisphosphate + H2O <=> 1-Phosphatidyl-1D-myo-inositol 4-phosphate + Orthophosphate (R06875, EC 3.1.3.64). Catalysed by myotubularin: MTM1.
- 1-Phosphatidyl-1D-myo-inositol 4-phosphate => 1,2-Diacyl-sn-glycerol + 1D-myo-Inositol 1,4-bisphosphate. 1-Phosphatidyl-1D-myo-inositol 4-phosphate + H2O <=> 1D-myo-Inositol 1,4-bisphosphate + 1,2-Diacyl-sn-glycerol (R10952, EC 3.1.4.11). Catalysed by phosphatidylinositol phospholipase C, delta: PLCD1, 103772394; phosphatidylinositol phospholipase C, beta: PLCB4, PLCB2, PLCB1; phosphatidylinositol phospholipase C, gamma-2: PLCG2; phosphatidylinositol phospholipase C, epsilon: PLCE1; phosphatidylinositol phospholipase C, zeta: PLCZ1.
- 1-Phosphatidyl-1D-myo-inositol 4-phosphate => 1-Phosphatidyl-D-myo-inositol. 1-Phosphatidyl-1D-myo-inositol 4-phosphate + H2O <=> 1-Phosphatidyl-D-myo-inositol + Orthophosphate (R11680, EC 3.1.3.-). Catalysed by phosphatidylinositol 4-phosphatase: SACM1L (103775824); phosphatidylinositol 4-phosphatase: 103779928.
- 1-Phosphatidyl-D-myo-inositol => 1-Phosphatidyl-1D-myo-inositol 5-phosphate. ATP + 1-Phosphatidyl-D-myo-inositol <=> ADP + 1-Phosphatidyl-1D-myo-inositol 5-phosphate (R10951, EC 2.7.1.150). Catalysed by 1-phosphatidylinositol-3-phosphate 5-kinase: PIKFYVE.

[Other genes on the map]
- ITPR3 (103772908): inositol 1,4,5-trisphosphate receptor type 3 [K04960]
- 103779350: protein kinase C alpha type [K02677; EC 2.7.11.13]
- 103778180: LOW QUALITY PROTEIN: protein kinase C beta type-like [K19662; EC 2.7.11.13]
- CALML4 (103778758): calmodulin-like protein 4 [K02183]
- 103779262: calmodulin [K02183]
- 103779369: calmodulin-alpha-like [K02183]

[Compounds on the reference map, across all species]
Calcium cation; myo-Inositol; CDP-diacylglycerol; Phosphatidate; 1,2-Diacyl-sn-glycerol; Inositol 1-phosphate; 1-Phosphatidyl-D-myo-inositol; Phytic acid; 1D-myo-Inositol 1,4-bisphosphate; 1D-myo-Inositol 1,3,4-trisphosphate; D-myo-Inositol 1,4,5-trisphosphate; 1D-myo-Inositol 1,3,4,5-tetrakisphosphate; 1-Phosphatidyl-1D-myo-inositol 4-phosphate; 1D-myo-Inositol 1,3,4,5,6-pentakisphosphate; myo-Inositol 4-phosphate; 1D-myo-Inositol 3-phosphate; D-myo-Inositol 1,3-bisphosphate; D-myo-Inositol 3,4-bisphosphate; 1D-myo-Inositol 1,3,4,6-tetrakisphosphate; 1-Phosphatidyl-1D-myo-inositol 3-phosphate; 1-Phosphatidyl-D-myo-inositol 4,5-bisphosphate; Phosphatidylinositol-3,4,5-trisphosphate; 1-Diphosinositol pentakisphosphate; 5-PP-InsP5; 1-Phosphatidyl-1D-myo-inositol 3,4-bisphosphate; 1D-myo-Inositol 1,4,5,6-tetrakisphosphate; 1-Phosphatidyl-1D-myo-inositol 3,5-bisphosphate; 1-Phosphatidyl-1D-myo-inositol 5-phosphate; 1D-myo-Inositol 1,5-bis(diphosphate) 2,3,4,6-tetrakisphosphate

Name of this pathway: Phosphatidylinositol signaling system - Merops nubicus (carmine bee-eater)
KEGG pathway mnb04070
Class: Environmental Information Processing > Signal transduction

[Related pathways]
- Calcium signaling pathway; Endocytosis; Focal adhesion
